UDP-N-acetyl-alpha-D-glucosamine biosynthesis in Microvirga flocculans

Class: Nucleotide-sugar biosynthesis. Proteins placed by automatic annotation (unreviewed entries).

Sub-pathway: UDP-N-acetyl-alpha-D-glucosamine from N-acetyl-alpha-D-glucosamine 1-phosphate
Step 1 of 1: UDP-N-acetylglucosamine diphosphorylase (EC 2.7.7.23); glucosamine-1-phosphate N-acetyltransferase (EC 2.3.1.157). Genes: glmU (GGR34_003212, A0A7W6N9I3)
  N-acetyl-alpha-D-glucosamine 1-phosphate + UTP + H(+) = UDP-N-acetyl-alpha-D-glucosamine + diphosphate [RHEA:13509]
  alpha-D-glucosamine 1-phosphate + acetyl-CoA = N-acetyl-alpha-D-glucosamine 1-phosphate + CoA + H(+) [RHEA:13725]
